Aminoacyl-tRNA synthetases in Chordicoccus furentiruminis MP1D12

Genome GCF_019355395.1 (Clostridia); 19 of 26 orthologous groups present.

- AlaS, Alanyl-tRNA synthetase (COG0013; EC 6.1.1.7): G4C92_RS00705 (WP_274940721.1, 893 aa)
  tRNA(Ala) + L-alanine + ATP = L-alanyl-tRNA(Ala) + AMP + diphosphate
- AsnS, Aspartyl/asparaginyl-tRNA synthetase (COG0017; EC 6.1.1.22): G4C92_RS07005 (WP_274941851.1, 464 aa)
  tRNA(Asn) + L-asparagine + ATP = L-asparaginyl-tRNA(Asn) + AMP + diphosphate + H(+)
- ArgS, Arginyl-tRNA synthetase (COG0018; EC 6.1.1.19): G4C92_RS00945 (WP_274940764.1, 589 aa)
  tRNA(Arg) + L-arginine + ATP = L-arginyl-tRNA(Arg) + AMP + diphosphate
- AspS, Aspartyl-tRNA synthetase (COG0173; EC 6.1.1.12): G4C92_RS13685 (WP_274940378.1, 613 aa)
  tRNA(Asp) + L-aspartate + ATP = L-aspartyl-tRNA(Asp) + AMP + diphosphate
- CysS, Cysteinyl-tRNA synthetase (COG0215; EC 6.1.1.16): G4C92_RS10810 (WP_274939853.1, 468 aa)
  tRNA(Cys) + L-cysteine + ATP = L-cysteinyl-tRNA(Cys) + AMP + diphosphate
- GRS1, Glycyl-tRNA synthetase (COG0423; EC 6.1.1.14): G4C92_RS14470 (WP_274940523.1, 464 aa)
  tRNA(Gly) + glycine + ATP = glycyl-tRNA(Gly) + AMP + diphosphate
- HisS, Histidyl-tRNA synthetase (COG0124; EC 6.1.1.21): G4C92_RS13680 (WP_274940377.1, 413 aa)
  tRNA(His) + L-histidine + ATP = L-histidyl-tRNA(His) + AMP + diphosphate + H(+)
- IleS, Isoleucyl-tRNA synthetase (COG0060; EC 6.1.1.5): G4C92_RS09555 (WP_274939637.1, 1078 aa)
  tRNA(Ile) + L-isoleucine + ATP = L-isoleucyl-tRNA(Ile) + AMP + diphosphate
- LeuS, Leucyl-tRNA synthetase (COG0495; EC 6.1.1.4): G4C92_RS00110 (WP_274940609.1, 807 aa)
  tRNA(Leu) + L-leucine + ATP = L-leucyl-tRNA(Leu) + AMP + diphosphate
- LysU, Lysyl-tRNA synthetase (class II) (COG1190; EC 6.1.1.6): G4C92_RS07220 (WP_274941886.1, 654 aa)
  tRNA(Lys) + L-lysine + ATP = L-lysyl-tRNA(Lys) + AMP + diphosphate
- MetG, Methionyl-tRNA synthetase (COG0143; EC 6.1.1.10): G4C92_RS06855 (WP_274941825.1, 671 aa)
  tRNA(Met) + L-methionine + ATP = L-methionyl-tRNA(Met) + AMP + diphosphate
- PheS, Phenylalanyl-tRNA synthetase alpha subunit (COG0016; EC 6.1.1.20): G4C92_RS00800 (WP_274940740.1, 343 aa)
  tRNA(Phe) + L-phenylalanine + ATP = L-phenylalanyl-tRNA(Phe) + AMP + diphosphate + H(+)
- PheT, Phenylalanyl-tRNA synthetase beta subunit (COG0072; EC 6.1.1.20): G4C92_RS00795 (WP_274940739.1, 806 aa)
  tRNA(Phe) + L-phenylalanine + ATP = L-phenylalanyl-tRNA(Phe) + AMP + diphosphate + H(+)
- ProS, Prolyl-tRNA synthetase (COG0442; EC 6.1.1.15): G4C92_RS09640 (WP_274939653.1, 481 aa)
  tRNA(Pro) + L-proline + ATP = L-prolyl-tRNA(Pro) + AMP + diphosphate
- SerS, Seryl-tRNA synthetase (COG0172; EC 6.1.1.11): G4C92_RS07575 (WP_274941935.1, 430 aa)
  (1) tRNA(Ser) + L-serine + ATP = L-seryl-tRNA(Ser) + AMP + diphosphate + H(+). (2) tRNA(Sec) + L-serine + ATP = L-seryl-tRNA(Sec) + AMP + diphosphate + H(+)
- TrpS, Tryptophanyl-tRNA synthetase (COG0180; EC 6.1.1.2): G4C92_RS02840 (WP_274941092.1, 353 aa)
  tRNA(Trp) + L-tryptophan + ATP = L-tryptophyl-tRNA(Trp) + AMP + diphosphate + H(+)
- TyrS, Tyrosyl-tRNA synthetase (COG0162; EC 6.1.1.1): G4C92_RS01595 (WP_274940888.1, 408 aa)
  tRNA(Tyr) + L-tyrosine + ATP = L-tyrosyl-tRNA(Tyr) + AMP + diphosphate + H(+)
- ThrS, Threonyl-tRNA synthetase (COG0441; EC 6.1.1.3): G4C92_RS13200 (WP_274940295.1, 587 aa)
  tRNA(Thr) + L-threonine + ATP = L-threonyl-tRNA(Thr) + AMP + diphosphate + H(+)
- ValS, Valyl-tRNA synthetase (COG0525; EC 6.1.1.9): G4C92_RS04890 (WP_274941468.1, 888 aa)
  tRNA(Val) + L-valine + ATP = L-valyl-tRNA(Val) + AMP + diphosphate
Not found in this genome: GatA (COG0154), GatB (COG0064), GatC (COG0721), GlyS (COG0751), GlyQ (COG0752), LysS (COG1384), SepRS (COG2024)
